Sulfur metabolism - Aquibium oceanicum
KEGG pathway meso00920
Organism: Aquibium oceanicum (Prokaryotes > Bacteria > Alphaproteobacteria > Aquibium)
Derived from the reference map by orthology, which does not show that the pathway is active here.
Only part of this genome's gene assignments is listed here.
Class: Metabolism > Energy metabolism

[Reactions]
Sulfate <=> Adenylyl sulfate. ATP + Sulfate <=> Diphosphate + Adenylyl sulfate (R00529, EC 2.7.7.4). Catalysed by sulfate adenylyltransferase subunit 2: BSQ44_24405.
3'-Phosphoadenylyl sulfate => Sulfite. Thioredoxin + 3'-Phosphoadenylyl sulfate <=> Thioredoxin disulfide + Sulfite + Adenosine 3',5'-bisphosphate (R02021, EC 1.8.4.8). Catalysed by phosphoadenosine phosphosulfate reductase: BSQ44_05605.
3-(Methylthio)propanoyl-CoA => 3-(Methylthio)acryloyl-CoA. 3-(Methylthio)propanoyl-CoA + Acceptor <=> 3-(Methylthio)acryloyl-CoA + Reduced acceptor (R11130, EC 1.3.99.41). Catalysed by 3-(methylsulfanyl)propanoyl-CoA dehydrogenase: BSQ44_07210, BSQ44_20365.
O-Acetyl-L-serine + Hydrogen sulfide => L-Cysteine. O-Acetyl-L-serine + Hydrogen sulfide <=> L-Cysteine + Acetate (R00897, EC 2.5.1.47). Catalysed by cysteine synthase: BSQ44_03415.
Thiosulfate => Sulfate. Thiosulfate + 5 H2O + 8 Ferricytochrome c <=> 2 Sulfate + 8 Ferrocytochrome c + 10 H+ (R10151). Catalysed by sulfane dehydrogenase subunit SoxC: BSQ44_10560; sulfur-oxidizing protein SoxZ: BSQ44_10545.
3'-Phosphoadenylyl sulfate => Adenylyl sulfate. 3'-Phosphoadenylyl sulfate + H2O <=> Adenylyl sulfate + Orthophosphate (R00508, EC 3.1.3.7). Catalysed by 3'(2'), 5'-bisphosphate nucleotidase: BSQ44_13750.
O-Succinyl-L-homoserine + Hydrogen sulfide => Succinate + L-Homocysteine. O-Succinyl-L-homoserine + Hydrogen sulfide <=> L-Homocysteine + Succinate (R01288, EC 2.5.1.-). Catalysed by O-succinylhomoserine sulfhydrylase: BSQ44_20195.
Thiosulfate => Sulfite. Thiosulfate + Cyanide ion <=> Sulfite + Thiocyanate (R01931, EC 2.8.1.1). Catalysed by thiosulfate/3-mercaptopyruvate sulfurtransferase: sseA (BSQ44_14975).

[Modules complete in this genome]
Cysteine biosynthesis, serine => cysteine (M00021)
Sulfur oxidation, SOX system, thiosulfate => sulfate (M00595)
